# Protein modification > acetylation > NatC N-terminal acetylase complex > catalytic component NAA30

Organism: Lactuca sativa
Source: MapMan bin assignment (PLAZA 5.0)

Genes assigned to this bin (1):
- Lsat_1_v5_gn_0_22620

Identifier: 18.2.3.1
Parent bin: Protein modification > acetylation > NatC N-terminal acetylase complex
